Organism: Pseudoalteromonas ruthenica. Proteins placed by automatic annotation (unreviewed entries).

Sub-pathway: 7,8-diaminononanoate from 8-amino-7-oxononanoate (SAM route)
Step 1 of 1: adenosylmethionine--8-amino-7-oxononanoate transaminase (EC 2.6.1.62). Genes: bioA (TW72_08955, A0A0F4PY63)
  (8S)-8-amino-7-oxononanoate + S-adenosyl-L-methionine = S-adenosyl-4-methylsulfanyl-2-oxobutanoate + (7R,8S)-7,8-diammoniononanoate [RHEA:16861]

Sub-pathway: biotin from 7,8-diaminononanoate
Step 1 of 2: dethiobiotin synthase (EC 6.3.3.3). Genes: bioD (TW72_08975, A0A0F4Q0G1)
  (7R,8S)-7,8-diammoniononanoate + CO2 + ATP = (4R,5S)-dethiobiotin + ADP + phosphate + 3 H(+) [RHEA:15805]
Step 2 of 2: biotin synthase (EC 2.8.1.6). Genes: bioB (TW72_08960, A0A0F4PXF8)
  (4R,5S)-dethiobiotin + (sulfur carrier)-SH + 2 reduced [2Fe-2S]-[ferredoxin] + 2 S-adenosyl-L-methionine = (sulfur carrier)-H + biotin + 2 5'-deoxyadenosine + 2 L-methionine + 2 oxidized [2Fe-2S]-[ferredoxin] [RHEA:22060]

Pathway: biotin biosynthesis (cofactor biosynthesis) in Pseudoalteromonas ruthenica.
